Protein lipoylation via endogenous pathway in Polyangium spumosum

Class: Protein modification. Proteins placed by automatic annotation (unreviewed entries).

Sub-pathway: protein N(6)-(lipoyl)lysine from octanoyl-[acyl-carrier-protein]
Step 1 of 2: lipoyl(octanoyl) transferase (EC 2.3.1.181). Genes: lipB (GF068_17050, A0A6N7PS07)
  octanoyl-[ACP] + L-lysyl-[protein] = N(6)-octanoyl-L-lysyl-[protein] + holo-[ACP] + H(+) [RHEA:17665]
Step 2 of 2: lipoyl synthase (EC 2.8.1.8). Genes: lipA (GF068_29030, A0A6N7PVB5)
  [[Fe-S] cluster scaffold protein carrying a second [4Fe-4S](2+) cluster] + N(6)-octanoyl-L-lysyl-[protein] + 2 oxidized [2Fe-2S]-[ferredoxin] + 2 S-adenosyl-L-methionine + 4 H(+) = [[Fe-S] cluster scaffold protein] + N(6)-[(R)-dihydrolipoyl]-L-lysyl-[protein] + 4 Fe(3+) + 2 hydrogen sulfide + 2 5'-deoxyadenosine + 2 L-methionine + 2 reduced [2Fe-2S]-[ferredoxin] [RHEA:16585]
